A KEGG organism pathway
Organism: Gallibacterium salpingitidis (Prokaryotes > Bacteria > other Gammaproteobacteria > Gallibacterium)
Derived from the reference map by orthology, which does not show that the pathway is active here.

[Reaction sequence 1]
Step 1: Pyruvate => (S)-2-Acetolactate. (S)-2-Acetolactate + CO2 <=> 2 Pyruvate (R00226, EC 2.2.1.6). Catalysed by acetolactate synthase I/II/III large subunit: ilvG (NYR30_00140), NYR30_05195; acetolactate synthase I/III small subunit: ilvN (NYR30_05200); acetolactate synthase II small subunit: ilvM (NYR30_00145).
Step 2: (S)-2-Acetolactate <=> 3-Hydroxy-3-methyl-2-oxobutanoic acid (R05071, EC 1.1.1.86). Catalysed by ketol-acid reductoisomerase: ilvC (NYR30_10655).
Step 3: 3-Hydroxy-3-methyl-2-oxobutanoic acid <=> (R)-2,3-Dihydroxy-3-methylbutanoate. (R)-2,3-Dihydroxy-3-methylbutanoate + NADP+ <=> 3-Hydroxy-3-methyl-2-oxobutanoic acid + NADPH + H+ (R04440, EC 1.1.1.86). Catalysed by ketol-acid reductoisomerase: ilvC.
- Alternative to steps 2-3: (S)-2-Acetolactate => (R)-2,3-Dihydroxy-3-methylbutanoate. (R)-2,3-Dihydroxy-3-methylbutanoate + NADP+ <=> (S)-2-Acetolactate + NADPH + H+ (R04439, EC 1.1.1.86). Catalysed by ketol-acid reductoisomerase: ilvC.
Step 4: (R)-2,3-Dihydroxy-3-methylbutanoate => 3-Methyl-2-oxobutanoic acid. (R)-2,3-Dihydroxy-3-methylbutanoate <=> 3-Methyl-2-oxobutanoic acid + H2O (R04441, EC 4.2.1.9). Catalysed by dihydroxy-acid dehydratase: ilvD (NYR30_00155).
Step 5: 3-Methyl-2-oxobutanoic acid => L-Valine. L-Valine + 2-Oxoglutarate <=> 3-Methyl-2-oxobutanoic acid + L-Glutamate (R01214, EC 2.6.1.42). Catalysed by branched-chain amino acid aminotransferase: NYR30_06545.
Step 6: New starting compound: 2-Oxobutanoate => (S)-2-Aceto-2-hydroxybutanoate. Pyruvate + 2-Oxobutanoate <=> (S)-2-Aceto-2-hydroxybutanoate + CO2 (R08648, EC 2.2.1.6). Catalysed by acetolactate synthase I/II/III large subunit: ilvG, NYR30_05195; acetolactate synthase I/III small subunit: ilvN; acetolactate synthase II small subunit: ilvM.
Step 7: (S)-2-Aceto-2-hydroxybutanoate <=> (R)-3-Hydroxy-3-methyl-2-oxopentanoate (R05069, EC 1.1.1.86). Catalysed by ketol-acid reductoisomerase: ilvC.
Step 8: (R)-3-Hydroxy-3-methyl-2-oxopentanoate <=> (R)-2,3-Dihydroxy-3-methylpentanoate. (R)-2,3-Dihydroxy-3-methylpentanoate + NADP+ <=> (R)-3-Hydroxy-3-methyl-2-oxopentanoate + NADPH + H+ (R05068, EC 1.1.1.86). Catalysed by ketol-acid reductoisomerase: ilvC.
Step 9: (R)-2,3-Dihydroxy-3-methylpentanoate => (S)-3-Methyl-2-oxopentanoic acid. (R)-2,3-Dihydroxy-3-methylpentanoate <=> (S)-3-Methyl-2-oxopentanoic acid + H2O (R05070, EC 4.2.1.9). Catalysed by dihydroxy-acid dehydratase: ilvD.
Step 10: (S)-3-Methyl-2-oxopentanoic acid => L-Isoleucine. L-Isoleucine + 2-Oxoglutarate <=> (S)-3-Methyl-2-oxopentanoic acid + L-Glutamate (R02199, EC 2.6.1.42). Catalysed by branched-chain amino acid aminotransferase: NYR30_06545.

[Reaction sequence 2]
Step 1: 3-Methyl-2-oxobutanoic acid + Acetyl-CoA => alpha-Isopropylmalate. alpha-Isopropylmalate + CoA <=> Acetyl-CoA + 3-Methyl-2-oxobutanoic acid + H2O (R01213, EC 2.3.3.13). Catalysed by 2-isopropylmalate synthase: leuA (NYR30_02305).
Step 2: alpha-Isopropylmalate <=> (2R,3S)-3-Isopropylmalate. alpha-Isopropylmalate <=> 2-Isopropylmaleate + H2O (R03968, EC 4.2.1.33). Catalysed by 3-isopropylmalate/(R)-2-methylmalate dehydratase large subunit: leuC (NYR30_02315); 3-isopropylmalate/(R)-2-methylmalate dehydratase small subunit: leuD (NYR30_02320). Then: (2R,3S)-3-Isopropylmalate <=> 2-Isopropylmaleate + H2O (R04001, EC 4.2.1.33). Catalysed by 3-isopropylmalate/(R)-2-methylmalate dehydratase large subunit: leuC; 3-isopropylmalate/(R)-2-methylmalate dehydratase small subunit: leuD.
Step 3: (2R,3S)-3-Isopropylmalate => 4-Methyl-2-oxopentanoate. (2R,3S)-3-Isopropylmalate + NAD+ <=> (2S)-2-Isopropyl-3-oxosuccinate + NADH + H+ (R04426, EC 1.1.1.85). Catalysed by 3-isopropylmalate dehydrogenase: leuB (NYR30_02310). Then: 4-Methyl-2-oxopentanoate + CO2 <=> (2S)-2-Isopropyl-3-oxosuccinate (R01652). Non-enzymatic.

[Reaction sequence 3 (genes listed for only part of it)]
Step 1: Pyruvate => (R)-2-Methylmalate. Reaction R07399. No gene is listed for this step.
Step 2: (R)-2-Methylmalate => 2-Methylmaleate. (R)-2-Methylmalate <=> 2-Methylmaleate + H2O (R03896, EC 4.2.1.35). Catalysed by 3-isopropylmalate/(R)-2-methylmalate dehydratase large subunit: leuC; 3-isopropylmalate/(R)-2-methylmalate dehydratase small subunit: leuD.
Step 3: 2-Methylmaleate => D-erythro-3-Methylmalate. 2-Methylmaleate + H2O <=> D-erythro-3-Methylmalate (R03898, EC 4.2.1.35). Catalysed by 3-isopropylmalate/(R)-2-methylmalate dehydratase large subunit: leuC; 3-isopropylmalate/(R)-2-methylmalate dehydratase small subunit: leuD.
Step 4: D-erythro-3-Methylmalate => 2-Oxobutanoate. 2-Oxobutanoate + CO2 + NADH + H+ <=> D-erythro-3-Methylmalate + NAD+ (R00994, EC 1.1.1.85). Catalysed by 3-isopropylmalate dehydrogenase: leuB.

[Further reactions]
- L-Threonine => 2-Oxobutanoate. L-Threonine <=> 2-Oxobutanoate + Ammonia (R00996, EC 4.3.1.19). Catalysed by threonine dehydratase: ilvA (NYR30_00160).
- 3-Methyl-2-oxobutanoic acid <=> L-Valine. L-Valine + Pyruvate <=> 3-Methyl-2-oxobutanoic acid + L-Alanine (R01215, EC 2.6.1.66). Catalysed by alanine-synthesizing transaminase: NYR30_12720.
- L-Leucine <=> 4-Methyl-2-oxopentanoate. L-Leucine + 2-Oxoglutarate <=> 4-Methyl-2-oxopentanoate + L-Glutamate (R01090, EC 2.6.1.42). Catalysed by branched-chain amino acid aminotransferase: NYR30_06545.

Name of this pathway: Valine, leucine and isoleucine biosynthesis - Gallibacterium salpingitidis
KEGG pathway gss00290
Class: Metabolism > Amino acid metabolism

[Modules complete in this genome]
- Valine/isoleucine biosynthesis, pyruvate => valine / 2-oxobutanoate => isoleucine (M00019)
- Isoleucine biosynthesis, threonine => 2-oxobutanoate => isoleucine (M00570)
- Leucine biosynthesis, 2-oxoisovalerate => 2-oxoisocaproate (M00432)
